One subsystem of EMBL GEMs Paenibacillus pabuli NBRC 13638, a genome-scale metabolic model of Paenibacillus pabuli NBRC 13638: 4 reactions and 2 genes.
The model file names no subsystems; reactions are grouped by the subsystem or pathway that their identifiers have in BiGG, VMH, KEGG or MetaCyc, so a group may be only a fragment of its pathway.

1. FRD5, EC 1.3.99.1
   Fumarate + Menaquinol 6 => Succinate + Menaquinone 6  (cytosol)

2. Pyruvate carboxylase, EC 6.4.1.1
   ATP + Bicarbonate + Pyruvate => ADP + H+ + Oxaloacetate + Phosphate  (cytosol)
   Genes: WP_068964050.1

3. Pyruvate dehydrogenase (dihydrolipoamide dehydrogenase) reversible, EC 1.8.1.4
   NAD+ + Dihydrolipoamide => H+ + NADH + Lipoamide  (cytosol)
   Genes: WP_024630356.1

4. Oxoglutarate dehydrogenase (lipoamide), EC 1.2.4.2
   2-Oxoglutarate + H+ + Lipoamide <=> CO2 + S Succinyldihydrolipoamide  (cytosol)

Genes: WP_068964050.1, WP_024630356.1

Subsystem: TCA cycle